Protein biosynthesis > ribosome biogenesis > large ribosomal subunit (LSU) > LSU proteome > component RPL3
Solanum tuberosum, MapMan bin assignment (PLAZA 5.0)

Identifier: 17.1.2.1.1
Parent bin: Protein biosynthesis > ribosome biogenesis > large ribosomal subunit (LSU) > LSU proteome

Genes assigned to this bin (2):
- LOC102598069 (60S ribosomal protein L3-like)
- LOC102590107 (60S ribosomal protein L3-2)
